Organism: Mus musculus (translated from human by orthology)
Evidence: text mining, prediction, high-throughput screens or automatic expansion of pathway diagrams; not curated as such by hand

Text-mined or predicted regulation:
Transcription factors without a cited paper, each regulates transcription of [this gene product]: Batf, Bcl11a, Bcl3, E2f6, Ebf1, Ep300, Irf4, Jund, Mef2a, Nfkb1, Pax5, Rad21, Smc3, Sp1, Spi1, Srf, Tcf12, Yy1 [ENCODE-distal]; Cebpa, E2f1, E2f4, Esr1, Ets1, Fos, Hnf4a, Mitf, Stat1, Tfap2c, Znf263 [PAZAR, DoRothEA confidence D]; Ctcf, Egr1 [ENCODE-distal, PAZAR, DoRothEA confidence D]; Elf1 [ENCODE-proximal]; Glyr1 [ReMap, DoRothEA confidence D]

Target: Arpc1a
Identifier: Q9R0Q6
Protein name: Actin-related protein 2/3 complex subunit 1A